Organism: Volvox carteri
Source: VcarteriCyc enzyme list, placed on PMN pathways by enzyme name (computationally predicted pathway/genome database)

Reactions in order:
1. nicotinamide + 5-phospho-α-D-ribose 1-diphosphate + H+ => β-nicotinamide D-ribonucleotide + diphosphate (EC 2.4.2.12)
   enzyme: nicotinamide phosphoribosyltransferase, encoded by Vocar.0011s0227
2. H+ + β-nicotinamide D-ribonucleotide + ATP => NAD+ + diphosphate (EC 2.7.7.1)
   enzyme: NMN adenylyltransferase, encoded by Vocar.0023s0040

Genes (2): Vocar.0011s0227, Vocar.0023s0040

The pathway described above is: NAD biosynthesis III (from nicotinamide)

Identifier: NAD-BIOSYNTHESIS-III
Synonyms: nicotinamide adenine dinucleotide biosynthesis
Pathway class: NAD Biosynthesis
Evidence in the reference record: experimental
References: PMID 20838591

Summary (from the reference record of this pathway):
Summary from MetaCyc: General Background Nicotinamide adenine dinucleotide (NAD) and its phosphorylated derivative, nicotinamide adenine dinucleotide phosphate (NADP) are two of the most important coenzymes in redox reactions in the cell. Generally, NAD is involved in catabolic reactions, while NADP is involved in anabolic reactions. Because of the positive charge on the nitrogen atom in the nicotinamide ring, the oxidized forms of these compounds are often depicted as NAD+ and NADP+, respectively. Most oxidation reactions in cells are accomplished by the removal of hydrogen atoms. In reactions where NAD or NADP participate, two hydrogen atoms are typically removed from the substrate. During the reduction of NAD+ (or NADP+) the molecule acquires two electrons and one proton, while the second proton is released into the medium. Thus a typical reaction involving NAD is in the form: NAD+ + 2H -> NADH + H+ Additional roles for NAD in the cell have been suggested, including involvement in transcriptional regulation, longevity, and age-associated diseases. In yeast, it has been shown that NAD affects longevity and transcriptional silencing through the regulation of the Sir2p family of NAD-dependent deacetylases [PMID 12648681, 14724176]. NAD is synthesised via two major pathways in both prokaryotic and eukaryotic systems; the de novo pathway, and the salvage pathway. In the prokaryotic de novo pathway, the nicotinate moiety of NAD is synthesized from aspartate (see NAD biosynthesis I (from aspartate), while in eukaryotes the de novo pathway starts with tryptophan (NAD biosynthesis II (from tryptophan)). About This Pathway Members of the family Pasteurellaceae do not poccess either the NAD de novo biosynthesis pathway or the NAD salvage pathway, and rely on the presence of NAD or related compounds in the growth medium. They have been classified into two distinct classes based on their specific requirement: members of the so called "V-factor-dependent" class, which includes the pathogen Haemophilus influenzae, require supplements in which the pyridine nucleotide source must possess an intact pyridine-ribose bond and the pyridine-carbonyl group must be amidated. Thus, they require either NAD, nicotineamide mononucleotide (NMN) or nicotinamide riboside (NR). On the other hand, members of the "V-factor-independent" class possess the enzyme nicotinamide phosphoribosyl transferase, which converts nicotinamide (NAm) to NMN, and are able to to synthesize NAD from NAm as well [PMID 2946387]. In 1973 Kasarov and Moat reported the presence of nicotinamide phosphoribosyltransferase in Haemophilus haemoglobinophilus [PMID 4356297]. Almost three decades later, Martin et al were able to clone the gene encoding the enzyme from pNAD1, a plasmid of [Haemophilus] ducreyi which confers V-factor independence on that strain [PMID 14742562, 11157928]. The presence of this gene, named nadV, was shown to confer V-factor independence on other strains, including Haemophilus influenzae and Actinobacillus pleuropneumoniae [PMID 11157928]. While a similar gene has not been found in Escherichia coli [PMID 12446641], genes with significant sequence homology were found in many other organisms, including the human pre-B-cell colony enhancing factor PBEF and the bacterial species Mycoplasma genitalium, Mycoplasma pneumoniae, Shewanella putrefaciens, Synechocystis sp., Deinococcus radiodurans, Pasteurella multocida, and Actinobacillus actinomycetemcomitans [PMID 11157928]. The human pre-B-cell colony enhancing factor has been purifed and shown to be a nicotinamide phosphoribosyltransferase [PMID 12555668, 15381699]. Unlike the reaction catalyzed by NadV, the second reaction in this pathway is not unique. It is part of an NAD salvage pathway found in many organsms including Escherichia coli (see NAD salvage pathway III). In these organisms the reaction is catalyzed by the fusion protein nicotinamide mononucleotide adenylyltransferase / ribosylnicotineamide kinase encoded by the nadR gene. In some cases, such as the case of [Haemophilus] ducreyi, both NadV and NadR exist simultaneously, and combined they catalyze this pathway [PMID 12446641]. Yet in other organisms the second reaction is catalyzed by a different protein, encoded by the nadM gene which (in these organisms) is usually found in the same operon as the nadV gene. nadM encodes a bifunctional enzyme similar to both archaeal nicotinamide mononucleotide adenylyltransferase and archaeal 'Nudix' (nucleoside diphosphate linked moiety X) hydrolases (enzymes that catalyze the hydrolysis of a phosphate from ADP sugars, such as ADP-D-ribose). It has been suggested that in these organisms this pathway is responsible for the recycling of endogenous nicotinamide, which may be generated by the hydrolysis of NAD to nicotinamide and ADP-ribose by a documented but not characterized enzyme [PMID 7768863, 16585762]. Such a pathway would provide an explanation for the Nudix hydrolase portion of the fusion protein.
